Organism: Shewanella hanedai. Proteins placed by automatic annotation (unreviewed entries).

Sub-pathway: AMP from IMP
Step 1 of 2: adenylosuccinate synthase (EC 6.3.4.4). Genes: purA (FN961_07085, A0A553JRG9), purA (FN961_02410, A0A553JTR7)
  IMP + L-aspartate + GTP = N(6)-(1,2-dicarboxyethyl)-AMP + GDP + phosphate + 2 H(+) [RHEA:15753]
Step 2 of 2: adenylosuccinate lyase (EC 4.3.2.2). Genes: purB (FN961_17985, A0A553JKL1)
  N(6)-(1,2-dicarboxyethyl)-AMP = fumarate + AMP [RHEA:16853]
  (2S)-2-[5-amino-1-(5-phospho-beta-D-ribosyl)imidazole-4-carboxamido]succinate = 5-amino-1-(5-phospho-beta-D-ribosyl)imidazole-4-carboxamide + fumarate [RHEA:23920]

Pathway: AMP biosynthesis via de novo pathway (purine metabolism) in Shewanella hanedai.
